Organism: Roseburia faecis. Proteins placed by automatic annotation (unreviewed entries).

Sub-pathway: dimethylallyl diphosphate from (2E)-4-hydroxy-3-methylbutenyl diphosphate
Step 1 of 1: 4-hydroxy-3-methylbut-2-enyl diphosphate reductase (EC 1.17.7.4). Genes: ispH (M72_06631, A0A0M6WME8)
  dimethylallyl diphosphate + 2 oxidized [2Fe-2S]-[ferredoxin] + H2O = (2E)-4-hydroxy-3-methylbut-2-enyl diphosphate + 2 reduced [2Fe-2S]-[ferredoxin] + 2 H(+) [RHEA:24825]
  isopentenyl diphosphate + 2 oxidized [2Fe-2S]-[ferredoxin] + H2O = (2E)-4-hydroxy-3-methylbut-2-enyl diphosphate + 2 reduced [2Fe-2S]-[ferredoxin] + 2 H(+) [RHEA:24488]

Pathway: dimethylallyl diphosphate biosynthesis (isoprenoid biosynthesis) in Roseburia faecis.
